Organism: Mus musculus
Source: TargetScanHuman 8.0
Method: default predictions from seed matches in 3' UTRs; a lower score predicts stronger repression; sites lie in this species' sequence aligned to the human 3' UTR, and genes are matched by the human symbol

Cumulative weighted context++ score -0.4 or lower (105):
- Akt3 (Akt serine/threonine kinase 3)
- Ankrd13a (ankyrin repeat domain 13a)
- Arpc5 (actin related protein 2/3 complex, subunit 5)
- Arrb1 (arrestin, beta 1)
- Batf3 (basic leucine zipper transcription factor, ATF-like 3)
- Brwd3 (bromodomain and WD repeat domain containing 3)
- Btg1 (BTG anti-proliferation factor 1)
- Castor2 (cytosolic arginine sensor for mTORC1 subunit 2)
- Cav3 (caveolin 3)
- Ccn1 (cellular communication network factor 1)
- Cdx2 (caudal type homeobox 2)
- Cenpv (centromere protein V)
- Cpeb1 (cytoplasmic polyadenylation element binding protein 1)
- Csf1r (colony stimulating factor 1 receptor)
- Ctif (CBP80/20-dependent translation initiation factor)
- Cyrib (CYFIP related Rac1 interactor B)
- Cyth3 (cytohesin 3)
- Dapk2 (death-associated protein kinase 2)
- Ddit4 (DNA-damage-inducible transcript 4)
- Deup1 (deuterosome assembly protein 1)
- Dok7 (docking protein 7)
- Dpm2 (dolichyl-phosphate mannosyltransferase subunit 2, regulatory)
- Dpy30 (dpy-30, histone methyltransferase complex regulatory subunit)
- Eif4ebp3 (eukaryotic translation initiation factor 4E binding protein 3)
- Elovl6 (ELOVL fatty acid elongase 6)
- Epb41l2 (erythrocyte membrane protein band 4.1 like 2)
- Erbb3 (erb-b2 receptor tyrosine kinase 3)
- Esr1 (estrogen receptor 1 (alpha))
- Fam117a (family with sequence similarity 117, member A)
- Fbxl19 (F-box and leucine-rich repeat protein 19)
- Fbxo46 (F-box protein 46)
- Frat2 (frequently rearranged in advanced T cell lymphomas 2)
- Fut9 (fucosyltransferase 9)
- Gatm (glycine amidinotransferase (L-arginine:glycine amidinotransferase))
- Gba1 (glucosylceramidase beta 1)
- Grm5 (glutamate receptor, metabotropic 5)
- H2ax (H2A.X variant histone)
- H3f3b (H3.3 histone B)
- Homer1 (homer scaffolding protein 1)
- Ikzf4 (IKAROS family zinc finger 4)
- Il13ra1 (interleukin 13 receptor, alpha 1)
- Il17rd (interleukin 17 receptor D)
- Il31 (interleukin 31)
- Kdm3a (lysine (K)-specific demethylase 3A)
- KIAA0040
- Klf6 (Kruppel-like transcription factor 6)
- Lgals1 (lectin, galactose binding, soluble 1)
- Lin7c (lin-7 homolog C, crumbs cell polarity complex component)
- Lrch1 (leucine-rich repeats and calponin homology (CH) domain containing 1)
- Lrrc73 (leucine rich repeat containing 73)
- Lrrn2 (leucine rich repeat protein 2, neuronal)
- Ltbp2 (latent transforming growth factor beta binding protein 2)
- Maskbp3 (multiple ankyrin repeats single KH domain binding protein 3)
- Meis2 (Meis homeobox 2)
- Mon2 (MON2 homolog, regulator of endosome to Golgi trafficking)
- Msl2 (MSL complex subunit 2)
- Mthfr (methylenetetrahydrofolate reductase)
- Mxd1 (MAX dimerization protein 1)
- Naa20 (N(alpha)-acetyltransferase 20, NatB catalytic subunit)
- Ncmap (noncompact myelin associated protein)
- Net1 (neuroepithelial cell transforming gene 1)
- Npnt (nephronectin)
- Nudt4 (nudix hydrolase 4)
- Nyap2 (neuronal tyrosine-phophorylated phosphoinositide 3-kinase adaptor 2)
- Odf1 (outer dense fiber of sperm tails 1)
- Ogn (osteoglycin)
- Olfml2a (olfactomedin-like 2A)
- Pald1 (phosphatase domain containing, paladin 1)
- Pax7 (paired box 7)
- Pdap1 (PDGFA associated protein 1)
- Pdik1l (PDLIM1 interacting kinase 1 like)
- Pdss1 (prenyl (solanesyl) diphosphate synthase, subunit 1)
- Pogk (pogo transposable element with KRAB domain)
- Prkar2a (protein kinase, cAMP dependent regulatory, type II alpha)
- Prox1 (prospero homeobox 1)
- Prpf38a (PRP38 pre-mRNA processing factor 38 (yeast) domain containing A)
- Pten (phosphatase and tensin homolog)
- Rapgefl1 (Rap guanine nucleotide exchange factor (GEF)-like 1)
- Rbm15 (RNA binding motif protein 15)
- Rcor1 (REST corepressor 1)
- Rfxank (regulatory factor X-associated ankyrin-containing protein)
- Rgs2 (regulator of G-protein signaling 2)
- Rmdn3 (regulator of microtubule dynamics 3)
- Rsbn1 (rosbin, round spermatid basic protein 1)
- Samd12 (sterile alpha motif domain containing 12)
- Sec22a (SEC22 homolog A, vesicle trafficking protein)
- Sephs1 (selenophosphate synthetase 1)
- Sirt1 (sirtuin 1)
- Socs3 (suppressor of cytokine signaling 3)
- Srsf10 (serine and arginine-rich splicing factor 10)
- St6gal2 (beta galactoside alpha 2,6 sialyltransferase 2)
- Stag2 (STAG2 cohesin complex component)
- Trib2 (tribbles pseudokinase 2)
- Trub1 (TruB pseudouridine (psi) synthase family member 1)
- Ttyh3 (tweety family member 3)
- Ubald1 (UBA-like domain containing 1)
- Unk (unkempt family zinc finger)
- Vasp (vasodilator-stimulated phosphoprotein)
- Wapl (WAPL cohesin release factor)
- Wars2 (tryptophanyl tRNA synthetase 2 (mitochondrial))
- Wdr82 (WD repeat domain containing 82)
- Wrnip1 (Werner helicase interacting protein 1)
- XXbac-BPG32J3.20
- Ywhaz (tyrosine 3-monooxygenase/tryptophan 5-monooxygenase activation protein, zeta polypeptide)
- Zfp740 (zinc finger protein 740)

Score from -0.4 to -0.2 (168):
AC007375.1 Adam11 AL589765.1 Amot Ankrd52 ARHGAP19-SLIT1 Arhgef12 Asb6 Ascl1 Atg2b Atp8a1 AU040320 Bcl9 Bcl9l Bin1 Bloc1s1 Brsk2 C17orf58 C19orf70 C20orf112 C6orf62 Cabp7 Cadm3 Calcr Camk2n1
Camta2 Carmil1 Cdc25a Cebpd Cecr2 Chd7 Chd9 Ciao2a Clip2 Cnksr2 Cyth1 Daw1 Dnm3 Dpp10 Edc3 Ednra Eif4ebp2 Emx2 Epc1 Eri2 Fam168b Fam53c Fbn2 Fbrs Fbxo45
Fbxw7 Fkbp10 Fmnl2 Fnbp4 Gabbr2 Gabre Galnt3 Gldn Gpr107 Gpr37l1 Helz Hif1an Hoxa4 Hoxc11 Ipo7 Itgb3bp Itgb8 Jarid2 Kat5 Kat6a Kat6b Kat7 Kcne5 Kcnk10 Kdm6b
Khnyn KIAA0355 KIAA1211L Kirrel3 Klf7 Lamc1 Las1l Lingo2 Ltb4r1 Macrod2 Magi2 Map3k12 Map3k3 Mapk8ip3 Marchf8 Mat2a Max Mecom Mecp2 Med20 Mgat5 Mpped1 Mvb12b Naaladl1 Nbr1
Necap1 Nfya Nhp2 Npas3 Ntng1 Nus1 Pds5a Phf12 Plagl2 Plcxd3 Ppp1r15b Prcp Ptpn1 Rab5b Rasl10b Rcc2 Rgp1 Rgs14 Rims4 RPL36A-HNRNPH2 Satb2 Scamp1 Sec14l4 Sh3bp5l Slc16a2
Slc24a2 Slc48a1 Slc6a1 Slc6a17 Slc7a7 Slc9a1 Smap1 Snap91 Snrk Socs2 Sostdc1 Spock1 Stk39 Stox2 Stx4a Sv2a Tagln Tet2 Tgfbr1 Thap1 Thpo Thra Tiam1 Tlk2 Tmem164
Tmem183a Tnks2 Trp53inp1 Tub Tubb6 Tyro3 Ugcg Unc79 Usp8 Vezf1 Vsnl1 Wasf1 Wdtc1 Wfikkn2 Wscd1 Zbtb39 Zcchc14 Zfp618

Score weaker than -0.2, or not scored (178):
Ctdspl2 Cacul1 Mex3a Myo1a Dpysl3 Hemk1 Zfp827 Katnbl1 TP63 Kcnh1 Runx1t1 Ccdc152 Clic4 Alx1 Aida Pdzd4 Aldh5a1 Acvr2b Ercc8 Mmp24 Lmtk2 Acly Ski KIAA0247 Otud7a
Phf8 Jade2 Zbtb20 Hdac4 Uqcc1 Tbc1d16 Adamts5 Per2 Hnrnph1 Ube2n Slc22a3 Sh3kbp1 Usp37 Pcyt2 Cdk13 Pcnp Ago1 Purb Herpud2 Foxd3 Ap1s1 Ppm1k Slc26a9 Ip6k1 N4bp2
Zfyve9 Nr3c1 Fhip2b Dnmt3a Zfp91 Cnot6l Hnrnpul2 Pcdh1 Smim12 Grm1 Cdc6 Gatad2b Qtman Fto Gfra1 Dpf2 Kctd10 Ets2 Prr14l Pacrgl Ormdl2 Prcd Mpv17l Rnf44 Nfib
FTL Zbtb47 Szrd1 Pom121 Fmnl3 Mthfd2 Zfp36l2 Zbtb16 Pnisr Tbc1d1 C1orf21 Ncoa1 Arhgap9 Pawr Gmppb Foxp1 Tnfrsf13c Zfp609 Mtf2 Rps3 Styx Ankfy1 Iffo2 Plbd2 Adat2
Zfp706 Nop9 Cul3 Qsox1 Snx21 Cmtr1 Csnk1a1 Med19 Tada2a Wdfy3 Fstl1 Mxd4 Tnrc6b Rnf8 Ptgs1 Fzd8 Rhoc Nras Tom1 Pip4k2b Tcf7l2 Plekha6 Phf13 Ccdc47 Dbndd2
Ulk2 Ptgis Cadm1 Emilin3 Rprd2 Apbb2 Khdrbs2 Srl Creb1 Celf1 Dbnl Tgm6 Ttc9 Shisa9 Sp1 Zdhhc3 Synrg Fasl Lrch4 Ep300 Ola1 Dnajb5 Dgki Ca7 Nckap1
Pax6 Znrf2 Vps13b Ptpn9 Strn Dusp16 Usp46 Nlgn2 Lpp Erbb4 Sptlc2 Gpbp1 Snx18 Kbtbd11 Naa10 Cbl Camk2g Lrrc1 Fbxl13 Mapk14 Tmem50b Tbc1d2 Cops7b Cnot6 Wnt10b
Arhgap26 Cd72 Bbs1

microRNA family: miR-22-3p (seed AGCUGCC)
Members: mmu-miR-22-3p AAGCUGCCAGUUGAAGAACUGU
